Glycerol degradation via glycerol kinase pathway in Candidatus Regiella insecticola LSR1

Class: Polyol metabolism. Proteins placed by automatic annotation (unreviewed entries).

Sub-pathway: sn-glycerol 3-phosphate from glycerol
Step 1 of 1: glycerol kinase (EC 2.7.1.30). Genes: glpK (REG_0483, E0WR98)
  glycerol + ATP = sn-glycerol 3-phosphate + ADP + H(+) [RHEA:21644]
